Protoheme biosynthesis in Aureobasidium subglaciale EXF-2481

Class: Porphyrin-containing compound metabolism. Proteins placed by automatic annotation (unreviewed entries).

Sub-pathway: protoheme from protoporphyrin-IX
Step 1 of 1: protoporphyrin ferrochelatase (EC 4.98.1.1). Genes: AUEXF2481DRAFT_38376 (A0A074YLN6)
  heme b + 2 H(+) = protoporphyrin IX + Fe(2+) [RHEA:22584]
